MapMan bin: External stimuli response > light > UV-A/blue light
Species: Anthoceros agrestis
Database: MapMan bin assignment (PLAZA 5.0)
Identifier: 26.1.2
Parent bin: External stimuli response > light
Child terms with annotated genes: External stimuli response > light > UV-A/blue light > cryptochrome-mediated photoperception (6); External stimuli response > light > UV-A/blue light > phototropin-mediated photoperception (2); External stimuli response > light > UV-A/blue light > zeitlupe-mediated photoperception (1)

External stimuli response > light > UV-A/blue light > cryptochrome-mediated photoperception (6):
AagrBONN_evm.TU.Sc2ySwM_368.3176, AagrBONN_evm.TU.Sc2ySwM_368.476, AagrBONN_evm.TU.Sc2ySwM_117.3959, AagrBONN_evm.TU.Sc2ySwM_117.741, AagrBONN_evm.TU.Sc2ySwM_362.2575, AagrBONN_evm.TU.Sc2ySwM_344.3187

External stimuli response > light > UV-A/blue light > phototropin-mediated photoperception (2):
AagrBONN_evm.TU.Sc2ySwM_117.1411, AagrBONN_evm.TU.Sc2ySwM_362.2689

External stimuli response > light > UV-A/blue light > zeitlupe-mediated photoperception (1):
AagrBONN_evm.TU.Sc2ySwM_117.1660
